# Cell wall organisation > cutin and suberin > alkyl-hydrocinnamate biosynthesis > feruroyl-coenzyme A transferase

Organism: Dioscorea dumetorum
Source: MapMan bin assignment (PLAZA 5.0)

Genes assigned to this bin (2):
- DDU613G0367
- DDU801G0135

Identifier: 21.9.2.1
Parent bin: Cell wall organisation > cutin and suberin > alkyl-hydrocinnamate biosynthesis
